UMP biosynthesis via de novo pathway in Crocodylus porosus

Class: Pyrimidine metabolism. Proteins placed by automatic annotation (unreviewed entries).

Sub-pathway: (S)-dihydroorotate from bicarbonate
Step 2 of 3: aspartate carbamoyltransferase (EC 2.1.3.2); carbamoyl-phosphate synthase (glutamine-hydrolyzing) (EC 6.3.5.5); dihydroorotase (EC 3.5.2.3); carbamoyl-phosphate synthase (ammonia) (EC 6.3.4.16); glutaminase (EC 3.5.1.2). Genes: CAD (A0A7M4E7L6)
  carbamoyl phosphate + L-aspartate = N-carbamoyl-L-aspartate + phosphate + H(+) [RHEA:20013]
  hydrogencarbonate + L-glutamine + 2 ATP + H2O = carbamoyl phosphate + L-glutamate + 2 ADP + phosphate + 2 H(+) [RHEA:18633]
  (S)-dihydroorotate + H2O = N-carbamoyl-L-aspartate + H(+) [RHEA:24296]
  hydrogencarbonate + NH4(+) + 2 ATP = carbamoyl phosphate + 2 ADP + phosphate + 2 H(+) [RHEA:18029]
  L-glutamine + H2O = L-glutamate + NH4(+) [RHEA:15889]

Sub-pathway: orotate from (S)-dihydroorotate (quinone route)
Step 1 of 1: dihydroorotate dehydrogenase (quinone) (EC 1.3.5.2). Genes: DHODH (A0A7M4FWH2)
  (S)-dihydroorotate + a quinone = orotate + a quinol [RHEA:30187]

Sub-pathway: UMP from orotate
Step 2 of 2: orotidine-5'-phosphate decarboxylase (EC 4.1.1.23); orotate phosphoribosyltransferase (EC 2.4.2.10). Genes: UMPS (A0A7M4E2V0)
  orotidine 5'-phosphate + H(+) = UMP + CO2 [RHEA:11596]
  orotidine 5'-phosphate + diphosphate = orotate + 5-phospho-alpha-D-ribose 1-diphosphate [RHEA:10380]
